Pentose and glucuronate interconversions - Gordonia sp. KTR9
KEGG pathway gor00040
Organism: Gordonia sp. KTR9 (Prokaryotes > Bacteria > Actinomycetota > Gordonia)
Derived from the reference map by orthology, which does not show that the pathway is active here.
Class: Metabolism > Carbohydrate metabolism

Reactions:
* UDP-glucose <=> UDP-glucuronate. UDP-glucose + H2O + 2 NAD+ <=> UDP-glucuronate + 2 NADH + 2 H+ (R00286, EC 1.1.1.22). Catalysed by UDPglucose 6-dehydrogenase: KTR9_1053, KTR9_4212.
* D-Glucose 1-phosphate => UDP-glucose. UTP + D-Glucose 1-phosphate <=> Diphosphate + UDP-glucose (R00289, EC 2.7.7.9). Catalysed by UTP--glucose-1-phosphate uridylyltransferase: KTR9_1327.
* L-Xylulose <=> L-Xylulose 1-phosphate. ATP + L-Xylulose <=> ADP + L-Xylulose 1-phosphate (R01902, EC 2.7.1.5). Catalysed by rhamnulokinase: KTR9_1578.
* L-Xylulose <=> L-Lyxose (R01906, EC 5.3.1.-). Catalysed by L-rhamnose isomerase / sugar isomerase: KTR9_1580.
* 2,5-Dioxopentanoate => 2-Oxoglutarate. 2,5-Dioxopentanoate + NADP+ + H2O <=> 2-Oxoglutarate + NADPH + H+ (R00264, EC 1.2.1.26). Catalysed by 2,5-dioxopentanoate dehydrogenase: KTR9_2911.
* D-Ribulose 5-phosphate <=> D-Xylulose 5-phosphate (R01529, EC 5.1.3.1). Catalysed by ribulose-phosphate 3-epimerase: KTR9_2272.
* D-Ribulose 1-phosphate <=> Glycerone phosphate + Glycolaldehyde (R12696, EC 4.1.2.17). Catalysed by L-fuculose-phosphate aldolase: KTR9_0346.
